# Lipid metabolism > lipid degradation > phospholipase activities > phospholipase A2 activities

Organism: Tripterygium wilfordii
Source: MapMan bin assignment (PLAZA 5.0)

Lipid metabolism > lipid degradation > phospholipase activities > phospholipase A2 activities > phospholipase A2 (sPLA2) (3):
TWI32G0582, TWI34G1941, TWI63G0522

Lipid metabolism > lipid degradation > phospholipase activities > phospholipase A2 activities > phospholipase A2 (pPLA2-I) (2):
TWI38G0316, TWI38G0331

Lipid metabolism > lipid degradation > phospholipase activities > phospholipase A2 activities > phospholipase A2 (pPLA2-II) (11):
TWI56G1004, TWI36G1220, TWI09G1291, TWI56G1476, TWI56G0156, TWI36G0657, TWI09G1048, TWI36G0323, TWI36G1495, TWI56G1452, TWI56G1106

Lipid metabolism > lipid degradation > phospholipase activities > phospholipase A2 activities > phospholipase A2 (pPLA2-III) (5):
TWI59G1017, TWI63G0982, TWI14G0447, TWI38G1451, TWI15G1131

Identifier: 5.7.2.2
Parent bin: Lipid metabolism > lipid degradation > phospholipase activities
Child terms with annotated genes: Lipid metabolism > lipid degradation > phospholipase activities > phospholipase A2 activities > phospholipase A2 (sPLA2) (3); Lipid metabolism > lipid degradation > phospholipase activities > phospholipase A2 activities > phospholipase A2 (pPLA2-I) (2); Lipid metabolism > lipid degradation > phospholipase activities > phospholipase A2 activities > phospholipase A2 (pPLA2-II) (11); Lipid metabolism > lipid degradation > phospholipase activities > phospholipase A2 activities > phospholipase A2 (pPLA2-III) (5)
